Organism: Solanum tuberosum
Source: MapMan bin assignment (Mercator4 v7, UniTato)

Genes assigned to this bin (2):
- Soltu.DM.02G003670
- Soltu.DM.02G021440

MapMan bin: 14 > 5 > 2 > 10
Identifier: 14.5.2.10
Parent bin: RNA biosynthesis > DNA-binding transcriptional regulation > zinc-coordinating DNA-binding domain
